MapMan bin: Protein homeostasis > ubiquitin-proteasome system > ubiquitin-fold protein deconjugation > SUMO deconjugation > peptidase (DeSI)
Species: Amborella trichopoda
Database: MapMan bin assignment (PLAZA 5.0)
Identifier: 19.2.3.2.5
Parent bin: Protein homeostasis > ubiquitin-proteasome system > ubiquitin-fold protein deconjugation > SUMO deconjugation

Genes assigned to this bin (1):
- ATR0736G127
